Wybutosine-tRNA(Phe) biosynthesis in Debaryomyces hansenii CBS767

Class: tRNA modification. Proteins placed by automatic annotation (unreviewed entries).

Member: tRNA 4-demethylwyosine synthase (AdoMet-dependent) (EC 4.1.3.44). Genes: DEHA2C04180g (Q6BVA3)
  N(1)-methylguanosine(37) in tRNA(Phe) + pyruvate + S-adenosyl-L-methionine = 4-demethylwyosine(37) in tRNA(Phe) + 5'-deoxyadenosine + L-methionine + CO2 + H2O [RHEA:36347]
Member: tRNA(Phe) (4-demethylwyosine(37)-C(7)) aminocarboxypropyltransferase (EC 2.5.1.114). Genes: DEHA2A09988g (Q6BYF4)
  4-demethylwyosine(37) in tRNA(Phe) + S-adenosyl-L-methionine = 4-demethyl-7-[(3S)-3-amino-3-carboxypropyl]wyosine(37) in tRNA(Phe) + S-methyl-5'-thioadenosine + H(+) [RHEA:36355]
Member: tRNA(Phe) {7-[3-amino-3-(methoxycarbonyl)propyl]wyosine(37)-N}-methoxycarbonyltransferase (EC 2.3.1.231); tRNA(Phe) [7-(3-amino-3-carboxypropyl)wyosine(37)-O]-methyltransferase (EC 2.1.1.290). Genes: DEHA2D14696g (B5RTI3)
  7-[(3S)-(3-amino-3-methoxycarbonyl)propyl]wyosine(37) in tRNA(Phe) + S-adenosyl-L-methionine + CO2 = wybutosine(37) in tRNA(Phe) + S-adenosyl-L-homocysteine + 2 H(+) [RHEA:37119]
  7-[(3S)-3-amino-3-carboxypropyl]wyosine(37) in tRNA(Phe) + S-adenosyl-L-methionine = 7-[(3S)-(3-amino-3-methoxycarbonyl)propyl]wyosine(37) in tRNA(Phe) + S-adenosyl-L-homocysteine [RHEA:36903]
